Organism: Oryza sativa Kitaake
Source: MapMan bin assignment (PLAZA 5.0)

Genes assigned to this bin (5):
OsKitaake04g290600, OsKitaake06g243800, OsKitaake06g263800, OsKitaake08g085200, OsKitaake11g213400

MapMan bin: Multi-process regulation > Rop-GTPase regulatory system > GTPase interactive protein kinase (RBK/RRK)
Identifier: 27.4.7
Parent bin: Multi-process regulation > Rop-GTPase regulatory system
